Organism: Pseudoluteimonas lycopersici. Proteins placed by automatic annotation (unreviewed entries).

Sub-pathway: CoA from (R)-pantothenate
Step 1 of 5: pantothenate kinase (EC 2.7.1.33). Genes: coaX (FNZ56_10955, A0A516V781)
  (R)-pantothenate + ATP = (R)-4'-phosphopantothenate + ADP + H(+) [RHEA:16373]
Step 4 of 5: pantetheine-phosphate adenylyltransferase (EC 2.7.7.3). Genes: coaD (FNZ56_05570, A0A516V4B6)
  (R)-4'-phosphopantetheine + ATP + H(+) = 3'-dephospho-CoA + diphosphate [RHEA:19801]
Step 5 of 5: dephospho-CoA kinase (EC 2.7.1.24). Genes: coaE (FNZ56_11760, A0A516V7K0)
  3'-dephospho-CoA + ATP = ADP + CoA + H(+) [RHEA:18245]

Pathway: coenzyme A biosynthesis (cofactor biosynthesis) in Pseudoluteimonas lycopersici.
